Chorismate biosynthesis in Paraburkholderia diazotrophica

Class: Metabolic intermediate biosynthesis. Proteins placed by automatic annotation (unreviewed entries).

Sub-pathway: chorismate from D-erythrose 4-phosphate and phosphoenolpyruvate
Step 1 of 7: 3-deoxy-7-phosphoheptulonate synthase (EC 2.5.1.54). Genes: SAMN05192539_1003129 (A0A1H6S9P2), SAMN05192539_102636 (A0A1H7D456)
  D-erythrose 4-phosphate + phosphoenolpyruvate + H2O = 7-phospho-2-dehydro-3-deoxy-D-arabino-heptonate + phosphate [RHEA:14717]
Step 2 of 7: 3-dehydroquinate synthase (EC 4.2.3.4). Genes: aroB (SAMN05192539_103250, A0A1H7DR37)
  7-phospho-2-dehydro-3-deoxy-D-arabino-heptonate = 3-dehydroquinate + phosphate [RHEA:21968]
Step 3 of 7: 3-dehydroquinate dehydratase (EC 4.2.1.10). Genes: aroQ (SAMN05192539_101663, A0A1H7B2T0), aroQ (SAMN05192539_103063, A0A1H7DIB4), aroQ (SAMN05192539_107011, A0A1H7EI13)
  3-dehydroquinate = 3-dehydroshikimate + H2O [RHEA:21096]
Step 4 of 7: shikimate dehydrogenase (NADP(+)) (EC 1.1.1.25). Genes: aroE (SAMN05192539_101669, A0A1H7B3T0), aroE (SAMN05192539_103062, A0A1H7DIA7), aroE (SAMN05192539_107010, A0A1H7EHX5)
  shikimate + NADP(+) = 3-dehydroshikimate + NADPH + H(+) [RHEA:17737]
Step 5 of 7: shikimate kinase (EC 2.7.1.71). Genes: aroK (SAMN05192539_103249, A0A1H7DNG9), aroK (SAMN05192539_103431, A0A1H7DT13)
  shikimate + ATP = 3-phosphoshikimate + ADP + H(+) [RHEA:13121]
Step 6 of 7: 3-phosphoshikimate 1-carboxyvinyltransferase (EC 2.5.1.19). Genes: aroA (SAMN05192539_1014168, A0A1H7AJ63)
  3-phosphoshikimate + phosphoenolpyruvate = 5-O-(1-carboxyvinyl)-3-phosphoshikimate + phosphate [RHEA:21256]
Step 7 of 7: chorismate synthase (EC 4.2.3.5). Genes: aroC (SAMN05192539_1012201, A0A1H6ZK33)
  5-O-(1-carboxyvinyl)-3-phosphoshikimate = chorismate + phosphate [RHEA:21020]
